Trmt6
Organism: Mus musculus (translated from human by orthology)
Evidence: text mining, prediction, high-throughput screens or automatic expansion of pathway diagrams; not curated as such by hand
Identifier: Q8CE96
Protein name: tRNA (adenine(58)-N(1))-methyltransferase non-catalytic subunit TRM6

Text-mined or predicted regulation:
1. Transcription factors without a cited paper, each regulates transcription of Trmt6: Ctcf, Stat1 [PAZAR, DoRothEA confidence D]; Sin3a [ENCODE-proximal]